Lipopolysaccharide biosynthesis in Lautropia mirabilis ATCC 51599
Subsystem of AGORA2 Lautropia mirabilis ATCC 51599, a genome-scale metabolic model of Lautropia mirabilis ATCC 51599, version 2.01. It holds 30 reactions and 15 genes.
Reactions are grouped by the subsystem they have in other AGORA2 strains.

1. 3-deoxy-D-manno-octulosonic-acid 8-phosphate synthease, reversible, EC 2.5.1.55
   D-Arabinose 5-phosphate + H2O + Phosphoenolpyruvate ⇌ 3-Deoxy-D-manno-octulosonate 8-phosphate + phosphate  (cytoplasm)
   Genes: g.3587.peg.1143

2. 3-deoxy-manno-octulosonate-8-phosphatase, EC 3.1.3.45
   H2O + 3-Deoxy-D-manno-octulosonate 8-phosphate → 3-Deoxy-D-manno-2-octulosonate + phosphate  (cytoplasm)
   Genes: g.3587.peg.65

3. 3-deoxy-manno-octulosonate cytidylyltransferase, EC 2.7.7.38
   CTP + 3-Deoxy-D-manno-2-octulosonate → CMP-3-deoxy-D-manno-octulosonate + Diphosphate  (cytoplasm)
   Genes: g.3587.peg.1129 or g.3587.peg.662 or g.3587.peg.1390

4. 3-deoxy-D-manno-octulosonic acid transferase, EC 2.4.99.13
   CMP-3-deoxy-D-manno-octulosonate + KDO-lipid IV(A) ⇌ CMP + H+ + KDO(2)-lipid IV(A)  (cytoplasm)
   Genes: g.3587.peg.2475

5. Endotoxin Synthesis (lauroyl transferase), EC 2.3.1.-
   Dodecanoyl-ACP (n-C12:0ACP) + KDO(2)-lipid IV(A) → acyl carrier protein + KDO(2)-lipid IV(A) with laurate  (cytoplasm)
   Genes: g.3587.peg.100 or g.3587.peg.213

6. Endotoxin Synthesis (myristoyl transferase), EC 2.3.1.-
   KDO(2)-lipid IV(A) with laurate + Myristoyl-ACP (n-C14:0ACP) → acyl carrier protein + KDO(2)-lipid (A)  (cytoplasm)

7. heptosyltransferase I (LPS core synthesis), EC 2.4.1.-
   ADP-L-glycero-D-manno-heptose + KDO(2)-lipid (A) → ADP + H+ + heptosyl-kdo2-lipidA  (cytoplasm)
   Genes: g.3587.peg.2305

8. heptosyltransferase II (LPS core synthesis), EC 2.4.1.-
   ADP-L-glycero-D-manno-heptose + heptosyl-kdo2-lipidA → ADP + H+ + heptosyl-heptosyl-kdo2-lipidA  (cytoplasm)

9. LPS heptose kinase I (LPS core synthesis), EC 2.7.1.166
   ATP + heptosyl-heptosyl-kdo2-lipidA → ADP + H+ + phospho-heptosyl-heptosyl-kdo2-lipidA  (cytoplasm)

10. heptosyltransferase III (LPS core synthesis), EC 2.4.1.-
   ADP-L-glycero-D-manno-heptose + phospho-heptosyl-heptosyl-kdo2-lipidA → ADP + H+ + heptosyl-phospho-heptosyl-heptosyl-kdo2-lipidA  (cytoplasm)

11. LPS heptose kinase II (LPS core synthesis), EC 2.7.1.167
   ATP + heptosyl-phospho-heptosyl-heptosyl-kdo2-lipidA → ADP + H+ + phospho-heptosyl-phospho-heptosyl-heptosyl-kdo2-lipidA  (cytoplasm)

12. 3-deoxy-D-manno-octulosonic acid transferase III (LPS core biosynthesis), EC 2.4.99.12
   CMP-3-deoxy-D-manno-octulosonate + phospho-heptosyl-phospho-heptosyl-heptosyl-kdo2-lipidA → CMP + H+ + kdo-phospho-heptosyl-phospho-heptosyl-heptosyl-kdo2-lipidA  (cytoplasm)

13. rhamnosyltransferase I (LPS core biosynthesis), EC 2.4.1.-
   dTDP-L-rhamnose + kdo-phospho-heptosyl-phospho-heptosyl-heptosyl-kdo2-lipidA → dTDP + H+ + inner core oligosaccharide lipid A (E coli)  (cytoplasm)

14. glucosyltransferase I (LPS core synthesis), EC 2.4.1.-
   inner core oligosaccharide lipid A (E coli) + UDPglucose → glucosyl-inner core oligosaccharide lipid A + H+ + UDP  (cytoplasm)

15. galactosyltransferase I (LPS core synthesis), EC 2.4.1.-
   glucosyl-inner core oligosaccharide lipid A + UDPglucose → galactosyl-glucosyl-inner core oligosaccharide lipid A + H+ + UDP  (cytoplasm)

16. glucosyltransferase II (LPS core synthesis), EC 2.4.1.-
   galactosyl-glucosyl-inner core oligosaccharide lipid A + UDPglucose → glucosyl-galactosyl-glucosyl-inner core oligosaccharide lipid A + H+ + UDP  (cytoplasm)

17. glucosyltransferase III (LPS core synthesis), EC 2.4.1.-
   glucosyl-galactosyl-glucosyl-inner core oligosaccharide lipid A + UDPglucose → glucosyl-glucosyl-galactosyl-glucosyl-inner core oligosaccharide lipid A + H+ + UDP  (cytoplasm)

18. heptosyltransferase IV (LPS core synthesis), EC 2.4.1.56
   ADP-L-glycero-D-manno-heptose + glucosyl-glucosyl-galactosyl-glucosyl-inner core oligosaccharide lipid A → ADP + core oligosaccharide lipid A + H+  (cytoplasm)

19. 3-deoxy-D-manno-octulosonic acid transferase, EC 2.4.99.12
   CMP-3-deoxy-D-manno-octulosonate + 2,3,23-Tetrakis(beta-hydroxymyristoyl)-D-glucosaminyl-1,6-beta-D-glucosamine 1,4-bisphosphate → CMP + H+ + KDO-lipid IV(A)  (cytoplasm)
   Genes: g.3587.peg.2475

20. sedoheptulose 7-phosphate isomerase (reversible), EC 5.3.1.-
   Sedoheptulose 7-phosphate ⇌ D-Glycero-D-manno-heptose 7-phosphate  (cytoplasm)

21. D-glycero-D-manno-heptose 7-phosphate kinase, EC 2.7.1.167, 2.7.7.70
   ATP + D-Glycero-D-manno-heptose 7-phosphate → ADP + D-Glycero-D-manno-heptose 1,7-bisphosphate + H+  (cytoplasm)

22. D-glycero-D-manno-heptose 1,7-bisphosphate phosphatase, EC 3.1.3.82, 3.1.3.83
   D-Glycero-D-manno-heptose 1,7-bisphosphate + H2O → D-Glycero-D-manno-heptose 1-phosphate + phosphate  (cytoplasm)

23. D-glycero-D-manno-hepose 1-phosphate adenyltransferase, EC 2.7.1.167, 2.7.7.70
   ATP + D-Glycero-D-manno-heptose 1-phosphate + H+ → ADP-D-glycero-D-manno-heptose + Diphosphate  (cytoplasm)

24. ADP-D-glycero-D-manno-heptose epimerase, EC 5.1.3.20
   ADP-D-glycero-D-manno-heptose → ADP-L-glycero-D-manno-heptose  (cytoplasm)

25. dTDP-4-dehydrorhamnose reductase, reversible, EC 1.1.1.133
   dTDP-4-dehydro-6-deoxy-L-mannose(2-) + H+ + NADPH ⇌ dTDP-L-rhamnose + NADP+  (cytoplasm)
   Genes: g.3587.peg.2085 or g.3587.peg.2085

26. UDP-3-O-acetylglucosamine deacetylase, EC 3.5.1.108
   H2O + UDP-3-O-(3-hydroxytetradecanoyl)-N-acetylglucosamine → Acetate + UDP-3-O-(3-hydroxytetradecanoyl)-D-glucosamine  (cytoplasm)
   Genes: g.3587.peg.2441

27. UDP-3-O-(3-hydroxymyristoyl)glucosamine acyltransferase, EC 2.3.1.191
   (R)-3-Hydroxytetradecanoyl-[acyl-carrier protein] + UDP-3-O-(3-hydroxytetradecanoyl)-D-glucosamine → acyl carrier protein + H+ + UDP-2,3-bis(3-hydroxytetradecanoyl)glucosamine  (cytoplasm)
   Genes: g.3587.peg.1034

28. Lipid A disaccaride synthase, EC 2.4.1.182
   2,3-Bis(3-hydroxytetradecanoyl)-beta-D-glucosaminyl 1-phosphate + UDP-2,3-bis(3-hydroxytetradecanoyl)glucosamine → H+ + Lipid A Disaccharide + UDP  (cytoplasm)
   Genes: g.3587.peg.1942

29. Tetraacyldisaccharide 4kinase, EC 2.7.1.130
   ATP + Lipid A Disaccharide → ADP + H+ + 2,3,23-Tetrakis(beta-hydroxymyristoyl)-D-glucosaminyl-1,6-beta-D-glucosamine 1,4-bisphosphate  (cytoplasm)
   Genes: g.3587.peg.1505

30. UDP-sugar hydrolase, EC 3.6.1.45
   H2O + UDP-2,3-bis(3-hydroxytetradecanoyl)glucosamine → 2 H+ + 2,3-Bis(3-hydroxytetradecanoyl)-beta-D-glucosaminyl 1-phosphate + UMP  (cytoplasm)
   Genes: g.3587.peg.2140

Genes: g.3587.peg.2475, g.3587.peg.100, g.3587.peg.213, g.3587.peg.2305, g.3587.peg.1129, g.3587.peg.662, g.3587.peg.1390, g.3587.peg.65, g.3587.peg.1143, g.3587.peg.1942, g.3587.peg.2085, g.3587.peg.1505, g.3587.peg.1034, g.3587.peg.2441, g.3587.peg.2140